Organism: Chara braunii
Source: MapMan bin assignment (PLAZA 5.0)

Genes assigned to this bin (1):
- CBR_g41712

MapMan bin: Lipid metabolism > lipid degradation > glycerol metabolism > NAD-dependent glycerol-3-phosphate dehydrogenase
Identifier: 5.7.4.3
Parent bin: Lipid metabolism > lipid degradation > glycerol metabolism
